A KEGG organism pathway
Organism: Phocoena phocoena (harbor porpoise) (Eukaryotes > Animals > Mammals > Artiodactyla)
Projected from a reference pathway through KEGG orthologs, so not all of it need apply to this organism.
Only part of this genome's gene assignments is listed here.

Interactions and regulation (reference wiring, genes placed by orthology):
* CALM1 group (CALM1, CALML4, CALM2, CALM3, 136118552 [CALM], 136119304 [CALM], 136129271 [CALM]) binds MYO3A/MYO3B.
* MYO3A/MYO3B binds ACTB/ACTG1.
* GNAQ/GNG13 activates PLCB2 group (PLCB2, PLCB3, PLCB1, PLCB4).
* PLCB2 group activates Diacylglycerol and D-myo-Inositol 1,4,5-trisphosphate.
* Diacylglycerol activates PRKCA.
* PRKCA activates TRPC4 by phosphorylation.
* D-myo-Inositol 1,4,5-trisphosphate activates ITPR1.
* Arachidonate activates TRPC4.
* Calcium cation activates PRKCA.
* Calcium cation binds CALM1 group.
* Calcium cation acts indirectly on TRPC4.

Genes:
* GRK2 (136126279): beta-adrenergic-receptor kinase [K00910; EC 2.7.11.15]
* GRK3 (136132449): beta-adrenergic-receptor kinase [K00910; EC 2.7.11.15]
* CALM1 (136117914): calmodulin [K02183]
* 136118552: calmodulin [K02183]
* CALML4 (136118664): calmodulin [K02183]
* 136119304: calmodulin [K02183]
* 136129271: calmodulin [K02183]
* CALM2 (136133470): calmodulin [K02183]
* CALM3 (136140392): calmodulin [K02183]
* PRKCA (136138678): classical protein kinase C alpha type [K02677; EC 2.7.11.13]
* CAMK2A (136121299): calcium/calmodulin-dependent protein kinase (CaM kinase) II [K04515; EC 2.7.11.17]
* CAMK2D (136123608): calcium/calmodulin-dependent protein kinase (CaM kinase) II [K04515; EC 2.7.11.17]
* CAMK2B (136128256): calcium/calmodulin-dependent protein kinase (CaM kinase) II [K04515; EC 2.7.11.17]
* CAMK2G (136136284): calcium/calmodulin-dependent protein kinase (CaM kinase) II [K04515; EC 2.7.11.17]
* GNG13 (136135609): guanine nucleotide-binding protein G(I)/G(S)/G(O) subunit gamma-13 [K04547]
* GNAQ (136124484): guanine nucleotide-binding protein G(q) subunit alpha [K04634]
* ITPR1 (136130051): inositol 1,4,5-triphosphate receptor type 1 [K04958]
* TRPC4 (136137802): transient receptor potential cation channel subfamily C member 4 [K04967]
* ACTB (136134336): actin beta/gamma 1 [K05692]
* ACTG1 (136138031): actin beta/gamma 1 [K05692]
* PLCB2 (136119099): phosphatidylinositol phospholipase C, beta [K05858; EC 3.1.4.11]
* PLCB3 (136127414): phosphatidylinositol phospholipase C, beta [K05858; EC 3.1.4.11]
* PLCB1 (136134846): phosphatidylinositol phospholipase C, beta [K05858; EC 3.1.4.11]
* PLCB4 (136135183): phosphatidylinositol phospholipase C, beta [K05858; EC 3.1.4.11]
* MYO3A (136118570): myosin III [K08834; EC 2.7.11.1]
* MYO3B (136125375): myosin III [K08834; EC 2.7.11.1]
* DAGLA (136126802): sn1-specific diacylglycerol lipase [K13806; EC 3.1.1.116]
* DAGLB (136134768): sn1-specific diacylglycerol lipase [K13806; EC 3.1.1.116]
* PPEF2 (136123494): serine/threonine-protein phosphatase with EF-hands [K13807; EC 3.1.3.16]
* PPEF1 (136141996): serine/threonine-protein phosphatase with EF-hands [K13807; EC 3.1.3.16]

The pathway described above: Phototransduction - fly - Phocoena phocoena (harbor porpoise)
KEGG pathway pphc04745
Class: Organismal Systems > Sensory system

Phototransduction is the process that converts the signal of light (photons) into a change of membrane potential in photoreceptor cells. Drosophila visual signaling is initiated with the activation of rhodopsin by light. Rhodopsin is composed of a protein, opsin, covalently linked to a chromophore, 3-hydroxy-11-cis-retinal. Upon absorption of a light photon the chromophore is isomerized from the 11-cis to the all-trans configuration which induces a structural change that activates the opsin. This photoconversion activates heterotrimeric Gq protein via GTP-GDP exchange, releasing the G(alpha)q subunit. G(alpha)q activates PLC, generating InsP3 and DAG from PIP2. DAG may further release polyunsaturated fatty acids (PUFAs) via action of DAG lipase. This reaction leads to the opening of cation-selective channels (trp and trpl genes) and causes the depolarization of the photoreceptor cells. The transduction proteins rhodopsin, G(alpha)q, PLC, PKC, TRP, and TRPL are coordinated by a polymer of INAD scaffold proteins.
